# Cysteine and methionine metabolism - Kosakonia calanthes
KEGG pathway kca00270
Organism: Kosakonia calanthes (Prokaryotes > Bacteria > Enterobacteria > Kosakonia)
Genes are placed on KEGG's reference pathway by orthology. The organism may not use every step.
Only part of this genome's gene assignments is listed here.
Class: Metabolism > Amino acid metabolism

Cysteine and methionine are sulfur-containing amino acids. Cysteine is synthesized from serine through different pathways in different organism groups. In bacteria and plants, cysteine is converted from serine (via acetylserine) by transfer of hydrogen sulfide. In animals, methionine-derived homocysteine is used as sulfur source and its condensation product with serine (cystathionine) is converted to cysteine. Cysteine is metabolized to pyruvate in multiple routes. Methionine is an essential amino acid, which animals cannot synthesize. In bacteria and plants, methionine is synthesized from aspartate. S-Adenosylmethionine (SAM), synthesized from methionine and ATP, is a methyl group donor in many important transfer reactions including DNA methylation for regulation of gene expression. SAM may also be used to regenerate methionine in the methionine salvage pathway.

Methionine biosynthesis, aspartate => homoserine => methionine (module M00017, complete in this genome)
(1) L-Aspartate => 4-Phospho-L-aspartate. ATP + L-Aspartate <=> ADP + 4-Phospho-L-aspartate (R00480, EC 2.7.2.4). Catalysed by aspartate kinase: lysC (AAEY27_20735); bifunctional aspartokinase / homoserine dehydrogenase 1: thrA (AAEY27_18585).
(2) 4-Phospho-L-aspartate => L-Aspartate 4-semialdehyde. L-Aspartate 4-semialdehyde + Orthophosphate + NADP+ <=> 4-Phospho-L-aspartate + NADPH + H+ (R02291, EC 1.2.1.11). Catalysed by aspartate-semialdehyde dehydrogenase: asd (AAEY27_01625).
(3) L-Aspartate 4-semialdehyde <=> L-Homoserine. L-Homoserine + NAD+ <=> L-Aspartate 4-semialdehyde + NADH + H+ (R01773, EC 1.1.1.3). Catalysed by bifunctional aspartokinase / homoserine dehydrogenase 1: thrA. Alternatively: L-Homoserine + NADP+ <=> L-Aspartate 4-semialdehyde + NADPH + H+ (R01775, EC 1.1.1.3). Catalysed by bifunctional aspartokinase / homoserine dehydrogenase 1: thrA.
(4) L-Homoserine <=> O-Succinyl-L-homoserine. Succinyl-CoA + L-Homoserine <=> CoA + O-Succinyl-L-homoserine (R01777, EC 2.3.1.46). Catalysed by homoserine O-succinyltransferase/O-acetyltransferase: metA (AAEY27_20830).
(5) O-Succinyl-L-homoserine => L-Cystathionine. O-Succinyl-L-homoserine + L-Cysteine <=> L-Cystathionine + Succinate (R03260, EC 2.5.1.48). Catalysed by cystathionine gamma-synthase: metB (AAEY27_21605).
(6) From the product of step 3: L-Homoserine => O-Phospho-L-homoserine. ATP + L-Homoserine <=> ADP + O-Phospho-L-homoserine (R01771, EC 2.7.1.39). Catalysed by homoserine kinase: thrB (AAEY27_18580).
(7) O-Phospho-L-homoserine => L-Cystathionine. Reaction R13363.
(8) L-Cystathionine => L-Homocysteine. L-Cystathionine + H2O <=> L-Homocysteine + Ammonia + Pyruvate (R01286, EC 4.4.1.13). Catalysed by cysteine-S-conjugate beta-lyase: metC (AAEY27_03685).
(9) L-Homocysteine => L-Methionine. 5-Methyltetrahydrofolate + L-Homocysteine <=> Tetrahydrofolate + L-Methionine (R00946, EC 2.1.1.13). Catalysed by 5-methyltetrahydrofolate--homocysteine methyltransferase: metH (AAEY27_20800). Alternatively: 5-Methyltetrahydropteroyltri-L-glutamate + L-Homocysteine <=> Tetrahydropteroyltri-L-glutamate + L-Methionine (R04405, EC 2.1.1.14). Catalysed by 5-methyltetrahydropteroyltriglutamate--homocysteine methyltransferase: metE (AAEY27_21150).

Methionine salvage pathway (module M00034, complete in this genome)
(1) L-Methionine => S-Adenosyl-L-methionine. Orthophosphate + Diphosphate + S-Adenosyl-L-methionine <=> ATP + L-Methionine + H2O (R00177, EC 2.5.1.6). Catalysed by S-adenosylmethionine synthetase: metK (AAEY27_04050).
(2) S-Adenosyl-L-methionine => S-Adenosylmethioninamine. S-Adenosyl-L-methionine + H+ <=> S-Adenosylmethioninamine + CO2 (R00178, EC 4.1.1.50). Catalysed by S-adenosylmethionine decarboxylase: speD (AAEY27_18105).
(3) S-Adenosylmethioninamine => 5'-Methylthioadenosine. S-Adenosylmethioninamine + Putrescine <=> 5'-Methylthioadenosine + Spermidine (R01920, EC 2.5.1.16). Catalysed by spermidine synthase: speE (AAEY27_18100).
(4) 5'-Methylthioadenosine => 5-Methylthio-D-ribose. 5'-Methylthioadenosine + H2O <=> Adenine + 5-Methylthio-D-ribose (R01401, EC 3.2.2.9). Catalysed by adenosylhomocysteine nucleosidase: mtnN (AAEY27_17950).
(5) 5-Methylthio-D-ribose => S-Methyl-5-thio-D-ribose 1-phosphate. ATP + 5-Methylthio-D-ribose <=> ADP + S-Methyl-5-thio-D-ribose 1-phosphate (R04143, EC 2.7.1.100). Catalysed by 5-methylthioribose kinase: mtnK (AAEY27_15790).
  Alternative to steps 4-5: 5'-Methylthioadenosine => S-Methyl-5-thio-D-ribose 1-phosphate. 5'-Methylthioadenosine + Orthophosphate <=> Adenine + S-Methyl-5-thio-D-ribose 1-phosphate (R01402, EC 2.4.2.28). Catalysed by purine-nucleoside/S-methyl-5'-thioadenosine phosphorylase / adenosine deaminase: yfiH (AAEY27_05960).
(6) S-Methyl-5-thio-D-ribose 1-phosphate <=> S-Methyl-5-thio-D-ribulose 1-phosphate (R04420, EC 5.3.1.23). Catalysed by methylthioribose-1-phosphate isomerase: mtnA (AAEY27_15785).
(7) S-Methyl-5-thio-D-ribulose 1-phosphate => 2,3-Diketo-5-methylthiopentyl-1-phosphate. Reaction R07392.
(8) 2,3-Diketo-5-methylthiopentyl-1-phosphate => 2-Hydroxy-3-keto-5-methylthiopentenyl-1-phosphate. Reaction R07393.
(9) 2-Hydroxy-3-keto-5-methylthiopentenyl-1-phosphate => 1,2-Dihydroxy-5-(methylthio)pent-1-en-3-one. Reaction R07394.
  Alternative to steps 8-9: 2,3-Diketo-5-methylthiopentyl-1-phosphate => 1,2-Dihydroxy-5-(methylthio)pent-1-en-3-one. 2,3-Diketo-5-methylthiopentyl-1-phosphate + H2O <=> 1,2-Dihydroxy-5-(methylthio)pent-1-en-3-one + Orthophosphate (R07395, EC 3.1.3.77). Catalysed by enolase-phosphatase E1: mtnC (AAEY27_15715).
(10) 1,2-Dihydroxy-5-(methylthio)pent-1-en-3-one => 4-Methylthio-2-oxobutanoic acid. Reaction R07364.
(11) 4-Methylthio-2-oxobutanoic acid => L-Methionine. 4-Methylthio-2-oxobutanoic acid + L-Glutamate <=> L-Methionine + 2-Oxoglutarate (R07396, EC 2.6.1.57). Catalysed by aromatic-amino-acid transaminase: tyrB (AAEY27_20580).

Further reactions
  S-Adenosyl-L-homocysteine => S-Ribosyl-L-homocysteine. S-Adenosyl-L-homocysteine + H2O <=> S-Ribosyl-L-homocysteine + Adenine (R00194, EC 3.2.2.9). Catalysed by adenosylhomocysteine nucleosidase: mtnN.
  L-Cystathionine <=> L-Cysteine. L-Cystathionine + H2O <=> L-Cysteine + Ammonia + 2-Oxobutanoate (R01001, EC 4.4.1.1). Catalysed by cystathionine gamma-lyase: AAEY27_04485.
  L-Serine <=> O-Acetyl-L-serine. L-Serine + Acetyl-CoA <=> O-Acetyl-L-serine + CoA (R00586, EC 2.3.1.30). Catalysed by serine O-acetyltransferase: cysE (AAEY27_00765).
  L-Homoserine => O-Acetyl-L-homoserine. Acetyl-CoA + L-Homoserine <=> CoA + O-Acetyl-L-homoserine (R01776, EC 2.3.1.31). Catalysed by homoserine O-succinyltransferase/O-acetyltransferase: metA.
  O-Acetyl-L-homoserine => L-Homocysteine. O-Acetyl-L-homoserine + Thiosulfate + Thioredoxin + H+ <=> L-Homocysteine + Sulfite + Thioredoxin disulfide + Acetate (R02026). Catalysed by cystathionine gamma-synthase: metB.
  O-Acetyl-L-homoserine => L-Cystathionine. O-Acetyl-L-homoserine + L-Cysteine <=> L-Cystathionine + Acetate (R03217, EC 2.5.1.48). Catalysed by cystathionine gamma-synthase: metB.
  O-Succinyl-L-homoserine => 2-Oxobutanoate. O-Succinyl-L-homoserine + H2O <=> 2-Oxobutanoate + Succinate + Ammonia (R00999, EC 2.5.1.48). Catalysed by cystathionine gamma-synthase: metB.
  2-Oxobutanoate <=> (S)-2-Aminobutanoate. (S)-2-Aminobutanoate + 2-Oxoglutarate <=> 2-Oxobutanoate + L-Glutamate (R10991, EC 2.6.1.42). Catalysed by branched-chain amino acid aminotransferase: AAEY27_21440.
  (S)-2-Aminobutanoate => gamma-L-Glutamyl-L-2-aminobutyrate. ATP + L-Glutamate + (S)-2-Aminobutanoate <=> ADP + Orthophosphate + gamma-L-Glutamyl-L-2-aminobutyrate (R10993, EC 6.3.2.2). Catalysed by glutamate---cysteine ligase: gshA (AAEY27_05225).
  O-Succinyl-L-homoserine => L-Homocysteine. O-Succinyl-L-homoserine + Hydrogen sulfide <=> L-Homocysteine + Succinate (R01288, EC 2.5.1.48). Catalysed by cystathionine gamma-synthase: metB.
  L-Cysteine <=> Pyruvate. L-Cysteine + H2O <=> Hydrogen sulfide + Pyruvate + Ammonia (R00782, EC 4.4.1.1, 4.4.1.13). Catalysed by cystathionine gamma-lyase: AAEY27_04485; cysteine-S-conjugate beta-lyase: metC.
  Mercaptopyruvate => Pyruvate. Mercaptopyruvate + Thioredoxin <=> Hydrogen sulfide + Pyruvate + Thioredoxin disulfide (R03105, EC 2.8.1.2). Catalysed by thiosulfate/3-mercaptopyruvate sulfurtransferase: sseA (AAEY27_06275).
  D-Cysteine => Pyruvate. D-Cysteine + H2O <=> Hydrogen sulfide + Ammonia + Pyruvate (R01874, EC 4.4.1.15). Catalysed by D-cysteine desulfhydrase: dcyD (AAEY27_09175).
  L-Cystine => Thiocysteine. L-Cystine + H2O <=> Pyruvate + Ammonia + Thiocysteine (R02408, EC 4.4.1.1, 4.4.1.13). Catalysed by cystathionine gamma-lyase: AAEY27_04485; cysteine-S-conjugate beta-lyase: metC.
  L-Serine => Dehydroalanine. L-Serine <=> Dehydroalanine + H2O (R00590, EC 4.3.1.17). Catalysed by L-serine dehydratase: AAEY27_17625.
  3-Phosphonooxypyruvate <=> 3-Phospho-D-glycerate. 3-Phospho-D-glycerate + NAD+ <=> 3-Phosphonooxypyruvate + NADH + H+ (R01513, EC 1.1.1.95). Catalysed by D-3-phosphoglycerate dehydrogenase / 2-oxoglutarate reductase: serA (AAEY27_04125).
  O-Acetyl-L-serine => S-Sulfo-L-cysteine. O-Acetyl-L-serine + Thiosulfate <=> S-Sulfo-L-cysteine + Acetate (R03132, EC 2.5.1.144). Catalysed by S-sulfo-L-cysteine synthase (O-acetyl-L-serine-dependent): cysM (AAEY27_06660).
  (2R)-3-Sulfolactate <=> 3-Sulfopyruvate. (2R)-3-Sulfolactate + NAD+ <=> 3-Sulfopyruvate + NADH + H+ (R07136, EC 1.1.1.37). Catalysed by malate dehydrogenase: mdh (AAEY27_02515).

Modules complete in this genome
  Cysteine biosynthesis, serine => cysteine (M00021)
  Methionine salvage pathway (M00034)
  Methionine biosynthesis, aspartate => homoserine => methionine (M00017)
